(R)-mevalonate biosynthesis in Anolis carolinensis

Class: Metabolic intermediate biosynthesis. Proteins placed by automatic annotation (unreviewed entries).

Sub-pathway: (R)-mevalonate from acetyl-CoA
Step 2 of 3: hydroxymethylglutaryl-CoA synthase (EC 2.3.3.10). Genes: hmgcs1 (G1KKI9), hmgcs2 (H9GFS9)
  acetoacetyl-CoA + acetyl-CoA + H2O = (3S)-3-hydroxy-3-methylglutaryl-CoA + CoA + H(+) [RHEA:10188]
Step 3 of 3: hydroxymethylglutaryl-CoA reductase (NADPH) (EC 1.1.1.34). Genes: hmgcr (G1KI99)
  (R)-mevalonate + 2 NADP(+) + CoA = (3S)-3-hydroxy-3-methylglutaryl-CoA + 2 NADPH + 2 H(+) [RHEA:15989]
